One subsystem of EMBL GEMs Halomonas shengliensis CGMCC 1 6444, a genome-scale metabolic model of Halomonas shengliensis CGMCC 1 6444: 3 reactions and 3 genes.
The model file names no subsystems; reactions are grouped by the subsystem or pathway that their identifiers have in BiGG, VMH, KEGG or MetaCyc, so a group may be only a fragment of its pathway.

1. HPA permease
   H+ [periplasm] + 3 Hydroxyphenylacetic acid [periplasm] => H+ [cytosol] + 3 Hydroxyphenylacetic acid [cytosol]
   Genes: WP_089676517.1

2. HPA monooxygenase, EC 1.14.14.9
   H+ + NADH + O2 + 3 Hydroxyphenylacetic acid => H2O + NAD+ + 3-4-Dihydroxyphenylacetate  (cytosol)

3. Phenylacetic acid transport via outer membrane porin
   Phenylacetic acid [extracellular space] <=> Phenylacetic acid [periplasm]
   Genes: WP_089676574.1 or WP_089678015.1

Subsystem: Aromatic Acid Breakdown